7,8-dihydroneopterin triphosphate biosynthesis in Polynucleobacter antarcticus

Class: Cofactor biosynthesis. Proteins placed by automatic annotation (unreviewed entries).

Sub-pathway: 7,8-dihydroneopterin triphosphate from GTP
Step 1 of 1: GTP cyclohydrolase I (EC 3.5.4.16). Genes: DCO16_01475 (A0A6M9PVB4)
  GTP + H2O = 7,8-dihydroneopterin 3'-triphosphate + formate + H(+) [RHEA:17473]
